# Flagellar assembly - Metabacillus hrfriensis
KEGG pathway mhrf02040
Organism: Metabacillus hrfriensis (Prokaryotes > Bacteria > Bacilli > Metabacillus)
Genes are placed on KEGG's reference pathway by orthology. The organism may not use every step.
Only part of this genome's gene assignments is listed here.
Class: Cellular Processes > Cell motility

Genes:
  flgB (QLQ22_10995): flagellar basal-body rod protein FlgB [K02387]
  flgC (QLQ22_11000): flagellar basal-body rod protein FlgC [K02388]
  flgD (QLQ22_11045): flagellar basal-body rod modification protein FlgD [K02389]
  flgG (QLQ22_11055): flagellar hook protein FlgE [K02390]
  flgK (QLQ22_23205): flagellar hook-associated protein 1 [K02396]
  flgM (QLQ22_23215): negative regulator of flagellin synthesis FlgM [K02398]
  flhA (QLQ22_11110): flagellar biosynthesis protein FlhA [K02400]
  flhB (QLQ22_11105): flagellar biosynthesis protein FlhB [K02401]
  hag (QLQ22_23180): flagellin [K02406]
  fliE (QLQ22_11005): flagellar hook-basal body complex protein FliE [K02408]
  fliF (QLQ22_11010): flagellar M-ring protein FliF [K02409]
  fliG (QLQ22_11015): flagellar motor switch protein FliG [K02410]
  fliH (QLQ22_11020): flagellar assembly protein FliH [K02411]
  fliI (QLQ22_11025): flagellum-specific ATP synthase [K02412; EC 7.4.2.8]
  fliJ (QLQ22_11030): flagellar protein FliJ [K02413]
  QLQ22_11040: flagellar hook-length control protein FliK [K02414]
  fliL (QLQ22_11065): flagellar protein FliL [K02415]
  fliM (QLQ22_11070): flagellar motor switch protein FliM [K02416]
  fliY (QLQ22_11075): flagellar motor switch protein FliN [K02417]
  fliP (QLQ22_11090): flagellar biosynthesis protein FliP [K02419]
  fliQ (QLQ22_11095): flagellar biosynthesis protein FliQ [K02420]
  fliR (QLQ22_11100): flagellar biosynthesis protein FliR [K02421]
  fliS (QLQ22_23160): flagellar secretion chaperone FliS [K02422]
  motA (QLQ22_09080): chemotaxis protein MotA [K02556]
  motB (QLQ22_09075): chemotaxis protein MotB [K02557]
  rpoD (QLQ22_17985): RNA polymerase primary sigma factor [K03086]
  rpoN (QLQ22_22795): RNA polymerase sigma-54 factor [K03092]
